RNA processing > RNA surveillance > non-canonical RNA decapping and decay > exoribonuclease (RAT1/XRN2)
Citrus clementina, MapMan bin assignment (PLAZA 5.0)

Identifier: 16.4.3.2
Parent bin: RNA processing > RNA surveillance > non-canonical RNA decapping and decay

Genes assigned to this bin (1):
- LOC18042431 (5'-3' exoribonuclease 3)
